Organism: Hapsidospora chrysogenum ATCC 11550. Proteins placed by automatic annotation (unreviewed entries).

Member: UDP-N-acetylglucosamine--dolichyl-phosphate N-acetylglucosaminephosphotransferase (EC 2.7.8.15). Genes: ACRE_019630 (A0A086TCQ3)
  a di-trans,poly-cis-dolichyl phosphate + UDP-N-acetyl-alpha-D-glucosamine = an N-acetyl-alpha-D-glucosaminyl-diphospho-di-trans,poly-cis-dolichol + UMP [RHEA:13289]
Member: dolichyldiphosphatase (EC 3.6.1.43). Genes: ACRE_017380 (A0A086TDF1)
  a di-trans,poly-cis-dolichyl diphosphate + H2O = a di-trans,poly-cis-dolichyl phosphate + phosphate + H(+) [RHEA:14385]
Member: dolichyl-phosphate-mannose--protein mannosyltransferase (EC 2.4.1.109). Genes: ACRE_054470 (A0A086T370), ACRE_045350 (A0A086T5M4), ACRE_018720 (A0A086TD61)
  a di-trans,poly-cis-dolichyl beta-D-mannosyl phosphate + L-seryl-[protein] = 3-O-(alpha-D-mannosyl)-L-seryl-[protein] + a di-trans,poly-cis-dolichyl phosphate + H(+) [RHEA:17377]
  a di-trans,poly-cis-dolichyl beta-D-mannosyl phosphate + L-threonyl-[protein] = 3-O-(alpha-D-mannosyl)-L-threonyl-[protein] + a di-trans,poly-cis-dolichyl phosphate + H(+) [RHEA:53396]
Member: dolichyl-phosphate beta-D-mannosyltransferase (EC 2.4.1.83). Genes: ACRE_046150 (A0A086T5I8)
  a di-trans,poly-cis-dolichyl phosphate + GDP-alpha-D-mannose = a di-trans,poly-cis-dolichyl beta-D-mannosyl phosphate + GDP [RHEA:21184]
Member: dolichyl-diphosphooligosaccharide--protein glycotransferase (EC 2.4.99.18). Genes: ACRE_002920 (A0A086TI95)
  a di-trans,poly-cis-dolichyl diphosphooligosaccharide + L-asparaginyl-[protein] = N(4)-(oligosaccharide-(1->4)-N-acetyl-beta-D-glucosaminyl-(1->4)-N-acetyl-beta-D-glucosaminyl)-L-asparaginyl-[protein] + a di-trans,poly-cis-dolichyl diphosphate + H(+) [RHEA:22980]
Member: GDP-Man:Man1GlcNAc2-PP-dolichol alpha-1,3-mannosyltransferase (EC 2.4.1.132); GDP-Man:Man2GlcNAc2-PP-dolichol alpha-1,6-mannosyltransferase (EC 2.4.1.257). Genes: ACRE_006840 (A0A086TGH2)
  a beta-D-Man-(1->4)-beta-D-GlcNAc-(1->4)-alpha-D-GlcNAc-diphospho-di-trans,poly-cis-dolichol + GDP-alpha-D-mannose = an alpha-D-Man-(1->3)-beta-D-Man-(1->4)-beta-D-GlcNAc-(1->4)-alpha-D-GlcNAc-diphospho-di-trans,poly-cis-dolichol + GDP + H(+) [RHEA:29515]
  an alpha-D-Man-(1->3)-beta-D-Man-(1->4)-beta-D-GlcNAc-(1->4)-alpha-D-GlcNAc-diphospho-di-trans,poly-cis-dolichol + GDP-alpha-D-mannose = an alpha-D-Man-(1->3)-[alpha-D-Man-(1->6)]-beta-D-Man-(1->4)-beta-D-GlcNAc-(1->4)-alpha-D-GlcNAc-diphospho-di-trans,poly-cis-dolichol + GDP + H(+) [RHEA:29519]
Member: GDP-Man:Man3GlcNAc2-PP-dolichol alpha-1,2-mannosyltransferase (EC 2.4.1.131). Genes: ACRE_057870 (A0A086T277)
  an alpha-D-Man-(1->3)-[alpha-D-Man-(1->6)]-beta-D-Man-(1->4)-beta-D-GlcNAc-(1->4)-alpha-D-GlcNAc-diphospho-di-trans,poly-cis-dolichol + 2 GDP-alpha-D-mannose = an alpha-D-Man-(1->2)-alpha-D-Man-(1->2)-alpha-D-Man-(1->3)-[alpha-D-Man-(1->6)]-beta-D-Man-(1->4)-beta-D-GlcNAc-(1->4)-alpha-D-GlcNAc-diphospho-di-trans,poly-cis-dolichol + 2 GDP + 2 H(+) [RHEA:29523]
Member: dolichyl-P-Man:Man5GlcNAc2-PP-dolichol alpha-1,3-mannosyltransferase (EC 2.4.1.258). Genes: ACRE_039920 (A0A086T751)
  an alpha-D-Man-(1->2)-alpha-D-Man-(1->2)-alpha-D-Man-(1->3)-[alpha-D-Man-(1->6)]-beta-D-Man-(1->4)-beta-D-GlcNAc-(1->4)-alpha-D-GlcNAc-diphospho-di-trans,poly-cis-dolichol + a di-trans,poly-cis-dolichyl beta-D-mannosyl phosphate = an alpha-D-Man-(1->2)-alpha-D-Man-(1->2)-alpha-D-Man-(1->3)-[alpha-D-Man-(1->3)-alpha-D-Man-(1->6)]-beta-D-Man-(1->4)-beta-D-GlcNAc-(1->4)-alpha-D-GlcNAc-diphospho-di-trans,poly-cis-dolichol + a di-trans,poly-cis-dolichyl phosphate + H(+) [RHEA:29527]
Member: dolichyl-P-Man:Man7GlcNAc2-PP-dolichol alpha-1,6-mannosyltransferase (EC 2.4.1.260). Genes: ACRE_047130 (A0A086T545)
  an alpha-D-Man-(1->2)-alpha-D-Man-(1->2)-alpha-D-Man-(1->3)-[alpha-D-Man-(1->2)-alpha-D-Man-(1->3)-alpha-D-Man-(1->6)]-beta-D-Man-(1->4)-beta-D-GlcNAc-(1->4)-alpha-D-GlcNAc-diphospho-di-trans,poly-cis-dolichol + a di-trans,poly-cis-dolichyl beta-D-mannosyl phosphate = an alpha-D-Man-(1->2)-alpha-D-Man-(1->2)-alpha-D-Man-(1->3)-[alpha-D-Man-(1->2)-alpha-D-Man-(1->3)-[alpha-D-Man-(1->6)]-alpha-D-Man-(1->6)]-beta-D-Man-(1->4)-beta-D-GlcNAc-(1->4)-alpha-D-GlcNAc-diphospho-di-trans,poly-cis-dolichol + a di-trans,poly-cis-dolichyl phosphate + H(+) [RHEA:29535]
Member: dolichyl-P-Glc:Glc2Man9GlcNAc2-PP-dolichol alpha-1,2-glucosyltransferase (EC 2.4.1.256). Genes: ACRE_074660 (A0A086SXK2)
  an alpha-D-Glc-(1->3)-alpha-D-Glc-(1->3)-alpha-D-Man-(1->2)-alpha-D-Man-(1->2)-alpha-D-Man-(1->3)-[alpha-D-Man-(1->2)-alpha-D-Man-(1->3)-[alpha-D-Man-(1->2)-alpha-D-Man-(1->6)]-alpha-D-Man-(1->6)]-beta-D-Man-(1->4)-beta-D-GlcNAc-(1->4)-alpha-D-GlcNAc-diphospho-di-trans,poly-cis-dolichol + a di-trans,poly-cis-dolichyl beta-D-glucosyl phosphate = a alpha-D-Glc-(1->2)-alpha-D-Glc-(1->3)-alpha-D-Glc-(1->3)-alpha-D-Man-(1->2)-alpha-D-Man-(1->2)-alpha-D-Man-(1->3)-[alpha-D-Man-(1->2)-alpha-D-Man-(1->3)-[alpha-D-Man-(1->2)-alpha-D-Man-(1->6)]-alpha-D-Man-(1->6)]-beta-D-Man-(1->4)-beta-D-GlcNAc-(1->4)-alpha-D-GlcNAc-diphospho-di-trans,poly-cis-dolichol + a di-trans,poly-cis-dolichyl phosphate + H(+) [RHEA:29543]
Member: dolichyl-P-Glc:Glc1Man9GlcNAc2-PP-dolichol alpha-1,3-glucosyltransferase (EC 2.4.1.265). Genes: ACRE_068230 (A0A086SZ98)
  an alpha-D-Glc-(1->3)-alpha-D-Man-(1->2)-alpha-D-Man-(1->2)-alpha-D-Man-(1->3)-[alpha-D-Man-(1->2)-alpha-D-Man-(1->3)-[alpha-D-Man-(1->2)-alpha-D-Man-(1->6)]-alpha-D-Man-(1->6)]-beta-D-Man-(1->4)-beta-D-GlcNAc-(1->4)-alpha-D-GlcNAc-diphospho-di-trans,poly-cis-dolichol + a di-trans,poly-cis-dolichyl beta-D-glucosyl phosphate = an alpha-D-Glc-(1->3)-alpha-D-Glc-(1->3)-alpha-D-Man-(1->2)-alpha-D-Man-(1->2)-alpha-D-Man-(1->3)-[alpha-D-Man-(1->2)-alpha-D-Man-(1->3)-[alpha-D-Man-(1->2)-alpha-D-Man-(1->6)]-alpha-D-Man-(1->6)]-beta-D-Man-(1->4)-beta-D-GlcNAc-(1->4)-alpha-D-GlcNAc-diphospho-di-trans,poly-cis-dolichol + a di-trans,poly-cis-dolichyl phosphate + H(+) [RHEA:31307]
Member: ditrans,polycis-polyprenyl diphosphate synthase [(2E,6E)-farnesyl diphosphate specific] (EC 2.5.1.87). Genes: ACRE_047240 (A0A086T570)
  n isopentenyl diphosphate + (2E,6E)-farnesyl diphosphate = a di-trans,poly-cis-polyprenyl diphosphate + n diphosphate [RHEA:53008]
Member: mannosyl-oligosaccharide 1,2-alpha-mannosidase (EC 3.2.1.113). Genes: ACRE_088750 (A0A086STN2), ACRE_018780 (A0A086TD73)
  N(4)-(alpha-D-Man-(1->2)-alpha-D-Man-(1->2)-alpha-D-Man-(1->3)-[alpha-D-Man-(1->2)-alpha-D-Man-(1->3)-[alpha-D-Man-(1->2)-alpha-D-Man-(1->6)]-alpha-D-Man-(1->6)]-beta-D-Man-(1->4)-beta-D-GlcNAc-(1->4)-beta-D-GlcNAc)-L-asparaginyl-[protein] (N-glucan mannose isomer 9A1,2,3B1,2,3) + 4 H2O = N(4)-(alpha-D-Man-(1->3)-[alpha-D-Man-(1->3)-[alpha-D-Man-(1->6)]-alpha-D-Man-(1->6)]-beta-D-Man-(1->4)-beta-D-GlcNAc-(1->4)-beta-D-GlcNAc)-L-asparaginyl-[protein] (N-glucan mannose isomer 5A1,2) + 4 beta-D-mannose [RHEA:56008]
  N(4)-(alpha-D-Man-(1->2)-alpha-D-Man-(1->2)-alpha-D-Man-(1->3)-[alpha-D-Man-(1->3)-[alpha-D-Man-(1->2)-alpha-D-Man-(1->6)]-alpha-D-Man-(1->6)]-beta-D-Man-(1->4)-beta-D-GlcNAc-(1->4)-beta-D-GlcNAc)-L-asparaginyl-[protein] (N-glucan mannose isomer 8A1,2,3B1,3) + 3 H2O = N(4)-(alpha-D-Man-(1->3)-[alpha-D-Man-(1->3)-[alpha-D-Man-(1->6)]-alpha-D-Man-(1->6)]-beta-D-Man-(1->4)-beta-D-GlcNAc-(1->4)-beta-D-GlcNAc)-L-asparaginyl-[protein] (N-glucan mannose isomer 5A1,2) + 3 beta-D-mannose [RHEA:56028]
Member: mannosyl-oligosaccharide 1,2-alpha-mannosidase (EC 3.2.1.113). Genes: ACRE_089110 (A0A086STJ6)
  N(4)-(alpha-D-Man-(1->2)-alpha-D-Man-(1->2)-alpha-D-Man-(1->3)-[alpha-D-Man-(1->3)-[alpha-D-Man-(1->2)-alpha-D-Man-(1->6)]-alpha-D-Man-(1->6)]-beta-D-Man-(1->4)-beta-D-GlcNAc-(1->4)-beta-D-GlcNAc)-L-asparaginyl-[protein] (N-glucan mannose isomer 8A1,2,3B1,3) + 3 H2O = N(4)-(alpha-D-Man-(1->3)-[alpha-D-Man-(1->3)-[alpha-D-Man-(1->6)]-alpha-D-Man-(1->6)]-beta-D-Man-(1->4)-beta-D-GlcNAc-(1->4)-beta-D-GlcNAc)-L-asparaginyl-[protein] (N-glucan mannose isomer 5A1,2) + 3 beta-D-mannose [RHEA:56028]
  N(4)-(alpha-D-Man-(1->2)-alpha-D-Man-(1->2)-alpha-D-Man-(1->3)-[alpha-D-Man-(1->2)-alpha-D-Man-(1->3)-[alpha-D-Man-(1->2)-alpha-D-Man-(1->6)]-alpha-D-Man-(1->6)]-beta-D-Man-(1->4)-beta-D-GlcNAc-(1->4)-beta-D-GlcNAc)-L-asparaginyl-[protein] (N-glucan mannose isomer 9A1,2,3B1,2,3) + 4 H2O = N(4)-(alpha-D-Man-(1->3)-[alpha-D-Man-(1->3)-[alpha-D-Man-(1->6)]-alpha-D-Man-(1->6)]-beta-D-Man-(1->4)-beta-D-GlcNAc-(1->4)-beta-D-GlcNAc)-L-asparaginyl-[protein] (N-glucan mannose isomer 5A1,2) + 4 beta-D-mannose [RHEA:56008]
Member: polyprenal reductase (EC 1.3.1.94). Genes: ACRE_001570 (A0A086THJ7)
  a di-trans,poly-cis-dolichal + NADP(+) = a di-trans,poly-cis-polyprenal + NADPH + H(+) [RHEA:80727]
Other members. Genes: ACRE_088260 (A0A086STQ1), ACRE_084830 (A0A086SUP3), ACRE_082940 (A0A086SV67), ACRE_062710 (A0A086T0V9), ACRE_053000 (A0A086T3J4), ACRE_042990 (A0A086T6B0), ACRE_042740 (A0A086T6H2), ACRE_035670 (A0A086T8G3), ACRE_034480 (A0A086T8Q5), ACRE_030350 (A0A086T9P8), ACRE_018640 (A0A086TCY4), ACRE_014320 (A0A086TEE1), ACRE_008150 (A0A086TFY6), ACRE_001330 (A0A086THM9)

Pathway: protein glycosylation (protein modification) in Hapsidospora chrysogenum ATCC 11550.
